Pathway: Inositol phosphate metabolism - Pseudochrobactrum sp. XF203
KEGG pathway psxf00562
Organism: Pseudochrobactrum sp. XF203 (Prokaryotes > Bacteria > Alphaproteobacteria > Pseudochrobactrum)
Derived from the reference map by orthology, which does not show that the pathway is active here.
Class: Metabolism > Carbohydrate metabolism

## Reactions
- 1D-myo-Inositol 3-phosphate => myo-Inositol. 1D-myo-Inositol 3-phosphate + H2O <=> myo-Inositol + Orthophosphate (R01187, EC 3.1.3.25). Catalysed by myo-inositol-1(or 4)-monophosphatase: LDL70_03210, LDL70_13225.
- Inositol 1-phosphate => myo-Inositol. Inositol 1-phosphate + H2O <=> myo-Inositol + Orthophosphate (R01185, EC 3.1.3.25). Catalysed by myo-inositol-1(or 4)-monophosphatase: LDL70_03210, LDL70_13225.
- 3-Oxopropanoate => Acetyl-CoA. 3-Oxopropanoate + CoA + NAD+ <=> Acetyl-CoA + CO2 + NADH + H+ (R00705, EC 1.2.1.18, 1.2.1.27). Catalysed by malonate-semialdehyde dehydrogenase (acetylating) / methylmalonate-semialdehyde dehydrogenase: LDL70_13785.
- 3-Oxopropanoate => Acetyl-CoA. 3-Oxopropanoate + CoA + NADP+ <=> Acetyl-CoA + CO2 + NADPH + H+ (R00706, EC 1.2.1.18). Catalysed by malonate-semialdehyde dehydrogenase (acetylating) / methylmalonate-semialdehyde dehydrogenase: LDL70_13785.
- Glycerone phosphate => D-Glyceraldehyde 3-phosphate. D-Glyceraldehyde 3-phosphate <=> Glycerone phosphate (R01015, EC 5.3.1.1). Catalysed by triosephosphate isomerase (TIM): tpiA (LDL70_05825).
- myo-Inositol 4-phosphate => myo-Inositol. myo-Inositol 4-phosphate + H2O <=> myo-Inositol + Orthophosphate (R01186, EC 3.1.3.25). Catalysed by myo-inositol-1(or 4)-monophosphatase: LDL70_03210, LDL70_13225.
